Molybdopterin biosynthesis in Mycolicibacterium canariasense

Class: Cofactor biosynthesis. Proteins placed by automatic annotation (unreviewed entries).

Member: molybdopterin molybdotransferase (EC 2.10.1.1). Genes: RMCC_1237 (A0A100W9T2), RMCC_4692 (A0A100WGL8)
  adenylyl-molybdopterin + molybdate = Mo-molybdopterin + AMP + H(+) [RHEA:35047]
Member: GTP 3',8-cyclase (EC 4.1.99.22). Genes: moaA (RMCC_3522, A0A100WEI6)
  GTP + AH2 + S-adenosyl-L-methionine = (8S)-3',8-cyclo-7,8-dihydroguanosine 5'-triphosphate + 5'-deoxyadenosine + L-methionine + A + H(+) [RHEA:49576]
Member: cyclic pyranopterin monophosphate synthase (EC 4.6.1.17). Genes: moaC (RMCC_1269, A0A100WA63)
  (8S)-3',8-cyclo-7,8-dihydroguanosine 5'-triphosphate = cyclic pyranopterin phosphate + diphosphate [RHEA:49580]
